One subsystem of EMBL GEMs Dietzia maris DSM 43672, a genome-scale metabolic model of Dietzia maris DSM 43672: 14 reactions and 11 genes.
The model file names no subsystems; reactions are grouped by the subsystem or pathway that their identifiers have in BiGG, VMH, KEGG or MetaCyc, so a group may be only a fragment of its pathway.

1. Acetolactate synthase, EC 2.2.1.6
   H+ + 2 Pyruvate → (S)-2-Acetolactate + CO2  (cytosol)
   Genes: WP_061229705.1 and WP_083961657.1

2. Dihydroxy-acid dehydratase (2,3-dihydroxy-3-methylbutanoate), EC 4.2.1.9
   (R)-2,3-Dihydroxy-3-methylbutanoate → 3-Methyl-2-oxobutanoate + H2O  (cytosol)
   Genes: WP_061227680.1 or WP_061914424.1

3. 2-isopropylmalate synthase, EC 2.3.3.13
   3-Methyl-2-oxobutanoate + Acetyl-CoA + H2O → 3-Carboxy-3-hydroxy-4-methylpentanoate + Coenzyme A + H+  (cytosol)
   Genes: WP_061917059.1

4. 2-isopropylmalate hydratase, EC 4.2.1.33
   2-Isopropylmaleate + H2O ⇌ 3-Carboxy-3-hydroxy-4-methylpentanoate  (cytosol)
   Genes: WP_061227785.1 and WP_061227786.1

5. Valine transaminase, EC 2.6.1.6
   2-Oxoglutarate + L-Valine ⇌ 3-Methyl-2-oxobutanoate + L-Glutamate  (cytosol)
   Genes: WP_061229910.1

6. Isoleucine transaminase, EC 2.6.1.42
   2-Oxoglutarate + L-Isoleucine ⇌ (S)-3-Methyl-2-oxopentanoate + L-Glutamate  (cytosol)
   Genes: WP_061229910.1

7. Leucine transaminase, EC 2.6.1.67
   2-Oxoglutarate + L-Leucine ⇌ 4-Methyl-2-oxopentanoate + L-Glutamate  (cytosol)
   Genes: WP_061229910.1

8. 3-isopropylmalate dehydrogenase, EC 1.1.1.85
   3-Carboxy-2-hydroxy-4-methylpentanoate + Nicotinamide adenine dinucleotide → 3-Carboxy-4-methyl-2-oxopentanoate + H+ + Nicotinamide adenine dinucleotide - reduced  (cytosol)
   Genes: WP_063935236.1

9. 2-Oxo-4-methyl-3-carboxypentanoate decarboxylation, EC 1.1.1.85
   3-Carboxy-4-methyl-2-oxopentanoate + H+ → 4-Methyl-2-oxopentanoate + CO2  (cytosol)
   Genes: none (spontaneous)

10. 3-isopropylmalate dehydratase, EC 4.2.1.33
   3-Carboxy-2-hydroxy-4-methylpentanoate ⇌ 2-Isopropylmaleate + H2O  (cytosol)
   Genes: WP_061227785.1 and WP_061227786.1

11. L-threonine deaminase, EC 4.3.1.19
   L-Threonine → 2-Oxobutanoate + Ammonium  (cytosol)
   Genes: WP_083324340.1

12. 2-aceto-2-hydroxybutanoate synthase, EC 2.2.1.6
   2-Oxobutanoate + H+ + Pyruvate → (S)-2-Aceto-2-hydroxybutanoate + CO2  (cytosol)

13. Ketol-acid reductoisomerase (2-Acetolactate), EC 1.1.1.86
   (S)-2-Aceto-2-hydroxybutanoate + H+ + Nicotinamide adenine dinucleotide phosphate - reduced ⇌ (R)-2,3-Dihydroxy-3-methylpentanoate + Nicotinamide adenine dinucleotide phosphate  (cytosol)
   Genes: WP_061229706.1

14. Dihydroxy-acid dehydratase (2,3-dihydroxy-3-methylpentanoate), EC 4.2.1.9
   (R)-2,3-Dihydroxy-3-methylpentanoate → (S)-3-Methyl-2-oxopentanoate + H2O  (cytosol)
   Genes: WP_061914424.1

Subsystem: Valine, leucine, and isoleucine metabolism